Organism: Cyanidioschyzon merolae
Source: MapMan bin assignment (Mercator4 X4, Ensembl Plants 39)

Genes assigned to this bin (1):
- rpl5 (50S ribosomal protein L5)

MapMan bin: Protein biosynthesis > organelle translation machineries > plastidial ribosome > large subunit proteome > psRPL5 component
Identifier: 17.6.2.1.5
Parent bin: Protein biosynthesis > organelle translation machineries > plastidial ribosome > large subunit proteome
